Tyrosine metabolism - Stenotrophomonas pavanii
KEGG pathway spaq00350
Organism: Stenotrophomonas pavanii (Prokaryotes > Bacteria > other Gammaproteobacteria > Stenotrophomonas)
The steps and any description are KEGG's general ones. This genome's genes are matched to them by orthology.
Only part of this genome's gene assignments is listed here.
Class: Metabolism > Amino acid metabolism

## Reactions
3-(4-Hydroxyphenyl)pyruvate => Homogentisate. 3-(4-Hydroxyphenyl)pyruvate + Oxygen <=> Homogentisate + CO2 (R02521, EC 1.13.11.27). Catalysed by 4-hydroxyphenylpyruvate dioxygenase: hppD (STNY_R39270).
4-Maleylacetoacetate <=> 4-Fumarylacetoacetate (R03181, EC 5.2.1.2). Catalysed by maleylacetoacetate isomerase: maiA (STNY_R05480).
4-Hydroxyphenylacetaldehyde => 4-Hydroxyphenylethanol. 4-Hydroxyphenylethanol + NAD+ <=> 4-Hydroxyphenylacetaldehyde + NADH + H+ (R04304, EC 1.1.1.90). Catalysed by aryl-alcohol dehydrogenase: STNY_R37040.
3,4-Dihydroxyphenylethyleneglycol <=> 3,4-Dihydroxymandelaldehyde. 3,4-Dihydroxyphenylethyleneglycol + NAD+ <=> 3,4-Dihydroxymandelaldehyde + NADH + H+ (R04880, EC 1.1.1.1). Catalysed by S-(hydroxymethyl)glutathione dehydrogenase / alcohol dehydrogenase: STNY_R35980; alcohol dehydrogenase, propanol-preferring: adhP (STNY_R00290).
